Phosphatidylethanolamine biosynthesis in Rhodococcus coprophilus

Class: Phospholipid metabolism. Proteins placed by automatic annotation (unreviewed entries).

Sub-pathway: phosphatidylethanolamine from CDP-diacylglycerol
Step 2 of 2: phosphatidylserine decarboxylase (EC 4.1.1.65). Genes: psd (NCTC10994_03451, A0A2X4UQL9)
  a 1,2-diacyl-sn-glycero-3-phospho-L-serine + H(+) = a 1,2-diacyl-sn-glycero-3-phosphoethanolamine + CO2 [RHEA:20828]
